Coenzyme metabolism > tetrapyrrol biosynthesis > 5-aminolevulinic acid formation > glutamyl-tRNA reductase regulation > regulatory factor (FLU)
Lolium perenne, MapMan bin assignment (PLAZA 5.0)

Identifier: 7.12.1.3.1
Parent bin: Coenzyme metabolism > tetrapyrrol biosynthesis > 5-aminolevulinic acid formation > glutamyl-tRNA reductase regulation

Genes assigned to this bin (4):
- V3.Lp_chr7_0.1G9052
- V3.Lp_scaffold_1265G4
- V3.Lp_chr5_0G10740
- V3.Lp_chr7_0.1G9134
